D-Glutamine and D-glutamate metabolism in unclassified Muribaculaceae (metagenomic species pangenome msp_0531)
Subsystem of Gut microbiome atlas model msp_0531, a genome-scale metabolic model of unclassified Muribaculaceae (metagenomic species pangenome msp_0531). It holds 4 reactions.
The model file names no subsystems; reactions are grouped by the subsystem or pathway that their identifiers have in BiGG, VMH, KEGG or MetaCyc, so a group may be only a fragment of its pathway.

reaction | equation | compartment | EC | gene rule | PMID
L-Glutamate racemase | L-Glutamate <-> D-Glutamate | cytosol | 5.1.1.3 | - | -
UDP-N-acetylmuramoyl-L-alanine:D-glutamate ligase(ADP-forming) | ATP + D-Glutamate + UDP-N-acetylmuramoyl-L-alanine -> ADP + Phosphate + H+ + UDP-N-acetylmuramoyl-L-alanyl-D-glutamate | cytosol | 6.3.2.9 | - | -
D-Glutamine amidohydrolase | H2O + D-Glutamine -> NH3 + D-Glutamate | cytosol | 3.5.1.2, 3.5.1.35, 3.5.1.38 | - | -
UDP-N-acetylmuramate:L-alanine ligase (ADP-forming) | ATP + L-Alanine + UDP-MurNAc -> ADP + Phosphate + H+ + UDP-N-acetylmuramoyl-L-alanine | cytosol | 6.3.2.8 | - | -